Ether lipid metabolism - Buteo buteo (common buzzard)
KEGG pathway bbut00565
Organism: Buteo buteo (common buzzard) (Eukaryotes > Animals > Birds > Accipitriformes)
The steps and any description are KEGG's general ones. This genome's genes are matched to them by orthology.
Only part of this genome's gene assignments is listed here.
Class: Metabolism > Lipid metabolism

## Sulfoglycolipids biosynthesis, ceramide/1-alkyl-2-acylglycerol => sulfatide/seminolipid (module M00067, complete in this genome)
1) N-Acylsphingosine => Galactosylceramide. UDP-alpha-D-galactose + N-Acylsphingosine <=> UDP + Galactosylceramide (R01500, EC 2.4.1.47). Catalysed by ceramide galactosyltransferase: 142030642, UGT8 (142035465).
2) Galactosylceramide => Sulfatide. 3'-Phosphoadenylyl sulfate + Galactosylceramide <=> Adenosine 3',5'-bisphosphate + Sulfatide (R04017, EC 2.8.2.11). Catalysed by galactosylceramide sulfotransferase: GAL3ST1 (142037461).
3) New starting compound: 1-Alkyl-2-acylglycerol => Galactosyl-1-alkyl-2-acylglycerol. 1-Alkyl-2-acylglycerol + UDP-alpha-D-galactose <=> Galactosyl-1-alkyl-2-acylglycerol + UDP (R10804, EC 2.4.1.47). Catalysed by ceramide galactosyltransferase: 142030642, UGT8.
4) Galactosyl-1-alkyl-2-acylglycerol => Seminolipid. 3'-Phosphoadenylyl sulfate + Galactosyl-1-alkyl-2-acylglycerol <=> Adenosine 3',5'-bisphosphate + Seminolipid (R10805, EC 2.8.2.11). Catalysed by galactosylceramide sulfotransferase: GAL3ST1.

## Further reactions
- 1-(1-Alkenyl)-sn-glycero-3-phosphocholine => sn-Glycero-3-phosphocholine. 1-(1-Alkenyl)-sn-glycero-3-phosphocholine + H2O <=> Aldehyde + sn-Glycero-3-phosphocholine (R02745, EC 3.3.2.2). Catalysed by alkenylglycerophosphocholine hydrolase: TMEM86A (142040275).
- sn-Glycero-3-phosphoethanolamine => 1-(1-Alkenyl)-sn-glycero-3-phosphoethanolamine. 1-(1-Alkenyl)-sn-glycero-3-phosphoethanolamine + H2O <=> Aldehyde + sn-Glycero-3-phosphoethanolamine (R03415, EC 3.3.2.2). Catalysed by alkenylglycerophosphocholine hydrolase: TMEM86A.
- O-1-Alk-1-enyl-2-acyl-sn-glycero-3-phosphoethanolamine => 1-(1-Alkenyl)-sn-glycero-3-phosphoethanolamine. O-1-Alk-1-enyl-2-acyl-sn-glycero-3-phosphoethanolamine + H2O <=> 1-(1-Alkenyl)-sn-glycero-3-phosphoethanolamine + Carboxylate (R07379, EC 3.1.1.4). Catalysed by secretory phospholipase A2: PLA2G12B (142030037), 142031535, 142031577, 142031578, 142031579, PLA2G12A (142033120), PROCA1 (142033421), 142034057, PLA2G1B (142036458), PLA2G3 (142036482), PLA2G10 (142045199); phospholipase B1, membrane-associated: PLB1 (142037993); cytosolic phospholipase A2: 142032239, 142032241, 142032243, PLA2G4C (142034581); calcium-independent phospholipase A2: PLA2G6 (142042258).
- 1-(1-Alkenyl)-sn-glycero-3-phosphoethanolamine => 1-(1-Alkenyl)-sn-glycerol. 1-(1-Alkenyl)-sn-glycero-3-phosphoethanolamine + H2O <=> 1-(1-Alkenyl)-sn-glycerol + Ethanolamine phosphate (R07380, EC 3.1.4.-). Catalysed by ectonucleotide pyrophosphatase/phosphodiesterase family member 6: ENPP6 (142031080).
- 1-(1-Alkenyl)-sn-glycero-3-phosphoethanolamine => 1-(1-Alkenyl)-sn-glycero-3-phosphate. 1-(1-Alkenyl)-sn-glycero-3-phosphoethanolamine + H2O <=> 1-(1-Alkenyl)-sn-glycero-3-phosphate + Ethanolamine (R07388, EC 3.1.4.39). Catalysed by ectonucleotide pyrophosphatase/phosphodiesterase family member 2: ENPP2 (142029270); lysophospholipase D: GDPD1 (142033174).
- O-1-Alk-1-enyl-2-acyl-sn-glycero-3-phosphoethanolamine <=> 1-Alkenyl-2-acylglycerol. O-1-Alk-1-enyl-2-acyl-sn-glycero-3-phosphoethanolamine + CMP <=> 1-Alkenyl-2-acylglycerol + CDP-ethanolamine (R07384, EC 2.7.8.1). Catalysed by ethanolaminephosphotransferase: 142029028, SELENOI (142040716); choline/ethanolamine phosphotransferase: CEPT1 (142043901).
- O-1-Alk-1-enyl-2-acyl-sn-glycero-3-phosphoethanolamine => 2-Acyl-1-(1-alkenyl)-sn-glycero-3-phosphate. O-1-Alk-1-enyl-2-acyl-sn-glycero-3-phosphoethanolamine + H2O <=> 2-Acyl-1-(1-alkenyl)-sn-glycero-3-phosphate + Ethanolamine (R07385, EC 3.1.4.4). Catalysed by phospholipase D1/2: PLD1 (142032595); phospholipase D3/4: PLD3 (142026741), PLD4 (142032410).
- 1-Alkyl-2-acetyl-sn-glycerol => 2-Acetyl-1-alkyl-sn-glycero-3-phosphocholine. CDP-choline + 1-Alkyl-2-acetyl-sn-glycerol <=> CMP + 2-Acetyl-1-alkyl-sn-glycero-3-phosphocholine (R04321, EC 2.7.8.2). Catalysed by choline/ethanolamine phosphotransferase: CEPT1.
- 2-Acetyl-1-alkyl-sn-glycero-3-phosphocholine => 1-Organyl-2-lyso-sn-glycero-3-phosphocholine. 2-Acetyl-1-alkyl-sn-glycero-3-phosphocholine + H2O <=> 1-Organyl-2-lyso-sn-glycero-3-phosphocholine + Acetate (R04452, EC 3.1.1.47). Catalysed by platelet-activating factor acetylhydrolase IB subunit alpha: PAFAH1B1 (142033246); platelet-activating factor acetylhydrolase IB subunit beta/gamma: PAFAH1B2 (142034253).
- 1-Organyl-2-lyso-sn-glycero-3-phosphocholine => 2-Acetyl-1-alkyl-sn-glycero-3-phosphocholine. Acetyl-CoA + 1-Organyl-2-lyso-sn-glycero-3-phosphocholine <=> CoA + 2-Acetyl-1-alkyl-sn-glycero-3-phosphocholine (R03437, EC 2.3.1.67). Catalysed by lysophosphatidylcholine acyltransferase / lyso-PAF acetyltransferase: LPCAT1 (142028854), LPCAT2 (142036745).
- 1-Organyl-2-lyso-sn-glycero-3-phosphocholine => 1-Radyl-2-acyl-sn-glycero-3-phosphocholine. Acyl-CoA + 1-Organyl-2-lyso-sn-glycero-3-phosphocholine <=> CoA + 1-Radyl-2-acyl-sn-glycero-3-phosphocholine (R03438, EC 2.3.1.23). Catalysed by lysophosphatidylcholine acyltransferase / lyso-PAF acetyltransferase: LPCAT1, LPCAT2.
- 1-Radyl-2-acyl-sn-glycero-3-phosphocholine => 1-Organyl-2-lyso-sn-glycero-3-phosphocholine. 1-Radyl-2-acyl-sn-glycero-3-phosphocholine + H2O <=> 1-Organyl-2-lyso-sn-glycero-3-phosphocholine + Carboxylate (R07387, EC 3.1.1.4). Catalysed by secretory phospholipase A2: PLA2G12B, 142031535, 142031577, 142031578, 142031579, PLA2G12A, PROCA1, 142034057, PLA2G1B, PLA2G3, PLA2G10; phospholipase B1, membrane-associated: PLB1; cytosolic phospholipase A2: 142032239, 142032241, 142032243, PLA2G4C; calcium-independent phospholipase A2: PLA2G6.
- 2-Acyl-1-alkyl-sn-glycero-3-phosphate => 1-Alkyl-2-acylglycerol. 2-Acyl-1-alkyl-sn-glycero-3-phosphate + H2O <=> 1-Alkyl-2-acylglycerol + Orthophosphate (R04162, EC 3.1.3.4). Catalysed by phospholipid phosphatase: PLPP1 (142027073), PLPP3 (142035264), PLPP2 (142035551).
- 1-Alkyl-2-acylglycerol => 1-Alkyl-2-acylglycerophosphoethanolamine. CDP-ethanolamine + 1-Alkyl-2-acylglycerol <=> CMP + 1-Alkyl-2-acylglycerophosphoethanolamine (R06364, EC 2.7.8.1). Catalysed by ethanolaminephosphotransferase: 142029028, SELENOI; choline/ethanolamine phosphotransferase: CEPT1.
- 1-Alkyl-2-acylglycerophosphoethanolamine => O-1-Alk-1-enyl-2-acyl-sn-glycero-3-phosphoethanolamine. 1-Alkyl-2-acylglycerophosphoethanolamine + 2 Ferrocytochrome b5 + Oxygen + 2 H+ <=> O-1-Alk-1-enyl-2-acyl-sn-glycero-3-phosphoethanolamine + 2 Ferricytochrome b5 + 2 H2O (R04571, EC 1.14.19.77). Catalysed by plasmanylethanolamine desaturase: PEDS1 (142026226).
- 1-Alkyl-2-acylglycerol => 1-Radyl-2-acyl-sn-glycero-3-phosphocholine. 1-Alkyl-2-acylglycerol + CDP-choline <=> 1-Radyl-2-acyl-sn-glycero-3-phosphocholine + CMP (R07389, EC 2.7.8.2). Catalysed by choline/ethanolamine phosphotransferase: CEPT1.
- Acylglycerone phosphate => O-Alkylglycerone phosphate. Acylglycerone phosphate + Long-chain alcohol <=> O-Alkylglycerone phosphate + Long-chain acid anion (R04311, EC 2.5.1.26). Catalysed by alkyldihydroxyacetonephosphate synthase: AGPS (142031239).

## Modules complete in this genome
- Sulfoglycolipids biosynthesis, ceramide/1-alkyl-2-acylglycerol => sulfatide/seminolipid (M00067)
